EMBL GEMs Lactobacillus harbinensis DSM 16991: Glycine and Serine Metabolism
Organism: Lactobacillus harbinensis DSM 16991
8 reactions and 8 genes.
The model file names no subsystems; reactions are grouped by the subsystem or pathway that their identifiers have in BiGG, VMH, KEGG or MetaCyc, so a group may be only a fragment of its pathway.

1. D-serine dehydrogenase
   NADP+ + D-Serine <=> 2-Aminomalonate semialdehyde + H+ + NADPH  (cytosol)
   Genes: WP_035439595.1

2. L-serine dehydrogenase, EC 1.1.1.276
   NADP+ + L-Serine <=> 2-Aminomalonate semialdehyde + H+ + NADPH  (cytosol)
   Genes: FMM01_RS10990 or WP_035439595.1

3. Glycerate kinase, EC 2.7.1.31
   ATP + (R)-Glycerate => D-Glycerate 2-phosphate + ADP + H+  (cytosol)
   Genes: WP_027827467.1

4. Phosphoserine phosphatase (L-serine), EC 3.1.3.3
   H2O + O-Phospho-L-serine => Phosphate + L-Serine  (cytosol)
   Genes: FMM01_RS09155

5. Glycine hydroxymethyltransferase, reversible, EC 2.1.2.1
   L-Serine + 5,6,7,8-Tetrahydrofolate <=> Glycine + H2O + 5,10-Methylenetetrahydrofolate  (cytosol)
   Genes: glyA

6. Glycine C-acetyltransferase, EC 2.3.1.37
   Acetyl-CoA + Glycine <=> L-2-Amino-3-oxobutanoate + CoA  (cytosol)

7. L-serine deaminase, EC 4.3.1.19
   L-Serine => Ammonium + Pyruvate  (cytosol)
   Genes: WP_027828799.1 and WP_027828800.1

8. D-serine deaminase, EC 4.3.1.18
   D-Serine => Ammonium + Pyruvate  (cytosol)
   Genes: WP_051225077.1